One subsystem of EMBL GEMs Haliea salexigens DSM 19537, a genome-scale metabolic model of Haliea salexigens DSM 19537: 64 reactions and 62 genes.
The model file names no subsystems; reactions are grouped by the subsystem or pathway that their identifiers have in BiGG, VMH, KEGG or MetaCyc, so a group may be only a fragment of its pathway.

1. 2hh24dd hydratase
   H2O + 2-Hydroxyhepta-2-4-dienedioate -> 2,4-Dihydroxyhept-2-enedioate  (cytosol)
   Genes: dmpH

2. 2,4-dihydroxyhept-2-ene-1,7-dioic acid aldolase, EC 4.1.2.52
   2,4-Dihydroxyhept-2-enedioate -> Pyruvate + Succinic semialdehyde  (cytosol)

3. Methylisocitrate lyase, EC 4.1.3.30
   Methylisocitrate <-> Pyruvate + Succinate  (cytosol)

4. 3-oxoacid CoA-transferase (Succinyl-CoA: 3-methylbutanoate)
   Succinyl-CoA + 3-Methylbutanoic acid <-> Succinate + Isovaleryl-CoA  (cytosol)

5. 4-methyl-2-oxopentaoate dehydrogenase (ferredoxin)
   4-Methyl-2-oxopentanoate + CoA + Ferredoxin (oxidized form 4:2) <-> CO2 + H+ + Isovaleryl-CoA + Ferredoxin (reduced form 4:2)  (cytosol)

6. 3-methyl-2-oxobutanoate dehydrogenase (ferredoxin)
   3-Methyl-2-oxobutanoate + CoA + Ferredoxin (oxidized form 4:2) <-> CO2 + H+ + Isobutyryl-CoA + Ferredoxin (reduced form 4:2)  (cytosol)

7. Propanoyl-CoA: succinate CoA-transferase, EC 2.8.3.1
   Propanoyl-CoA + Succinate -> Propionate (n-C3:0) + Succinyl-CoA  (cytosol)
   Genes: G533_RS0119620

8. Methylmalonyl-CoA mutase
   Succinyl-CoA -> (S)-Methylmalonyl-CoA  (cytosol)
   Genes: scpA

9. Methylmalonyl-CoA decarboxylase, EC 4.1.1.9
   H+ + (S)-Methylmalonyl-CoA -> CO2 + Propanoyl-CoA  (cytosol)

10. 2-methylcitrate synthase, EC 2.3.3.5
   H2O + Oxaloacetate + Propanoyl-CoA -> 2-Methylcitrate + CoA + H+  (cytosol)

11. 2-methylcitrate dehydratase, EC 4.2.1.79
   2-Methylcitrate -> Cis-2-Methylaconitate + H2O  (cytosol)

12. 2-methylisocitrate dehydratase, EC 4.2.1.99
   Cis-2-Methylaconitate + H2O <-> Methylisocitrate  (cytosol)
   Genes: acnA or acnB

13. Methylmalonyl-CoA epimerase, EC 5.1.99.1
   (R)-Methylmalonyl-CoA <-> (S)-Methylmalonyl-CoA  (cytosol)
   Genes: mce or G533_RS0102020

14. Methylmalonyl-CoA mutase, EC 5.4.99.2
   Succinyl-CoA -> (R)-Methylmalonyl-CoA  (cytosol)
   Genes: scpA or (G533_RS0117665 and G533_RS22735)

15. 5-dehydro-D-gluconate reductase, EC 1.1.1.69
   5-Dehydro-D-gluconate + H+ + NADPH <-> D-Gluconate + NADP+  (cytosol)
   Genes: G533_RS0102005

16. Arabinose-5-phosphate isomerase, EC 5.3.1.13
   D-Ribulose 5-phosphate <-> D-Arabinose 5-phosphate  (cytosol)
   Genes: G533_RS0115145

17. N-acetylmuramate 6-phosphate hydrolase, EC 4.2.1.126
   N-acetylmuramate 6-phosphate + H2O -> N-Acetyl-D-glucosamine 6-phosphate + D-Lactate  (cytosol)

18. N-acetylglucosamine-6-phosphate deacetylase, EC 3.5.1.25
   N-Acetyl-D-glucosamine 6-phosphate + H2O -> Acetate + D-Glucosamine 6-phosphate  (cytosol)
   Genes: nagA or G533_RS20630

19. Alcohol dehydrogenase (glycerol), EC 1.1.1.72
   D-Glyceraldehyde + H+ + NADH <-> Glycerol + NAD+  (cytosol)
   Genes: G533_RS0101275 or WP_051230316.1

20. Glycerol kinase, EC 2.7.1.30
   ATP + Glycerol -> ADP + Glycerol 3-phosphate + H+  (cytosol)
   Genes: glpK

21. Glycerol-3-phosphate dehydrogenase (NADP), EC 1.1.1.94
   Glycerol 3-phosphate + NADP+ <-> Dihydroxyacetone phosphate + H+ + NADPH  (cytosol)
   Genes: G533_RS0100830

22. Alcohol dehydrogenase (butanol), EC 1.1.1, 1.1.1.-
   NAD+ + Butanol <-> Butanal + H+ + NADH  (cytosol)
   Genes: G533_RS0116715 or WP_051230316.1

23. Aldehyde dehydrogenase (butanal, NAD)
   Butanal + H2O + NAD+ -> Butyrate (n-C4:0) + 2 H+ + NADH  (cytosol)
   Genes: G533_RS0100690

24. Allantoate amidohydrolase, EC 3.5.3.9
   Allantoate + 2 H+ + 2 H2O -> CO2 + 2 Ammonium + (-)-Ureidoglycolate  (cytosol)

25. L-fucose isomerase, EC 5.3.1.3
   D Arabinose <-> D-Ribulose  (cytosol)
   Genes: WP_035526769.1

26. L-arabinose isomerase, EC 5.3.1.4
   L-Arabinose <-> L-Ribulose  (cytosol)

27. L-ribulokinase (L-ribulose), EC 2.7.1.16
   ATP + L-Ribulose -> ADP + H+ + L-Ribulose 5-phosphate  (cytosol)

28. L-ribulose-phosphate 4-epimerase, EC 5.1.3.4
   L-Ribulose 5-phosphate <-> D-Xylulose 5-phosphate  (cytosol)
   Genes: G533_RS0109240

29. 3,5-cyclic-nucleotide phosphodiesterase
   H2O + Cyclic diguanosine monophosphate -> H+ + 5-Phosphoguanylyl(3->5)guanosine  (cytosol)
   Genes: G533_RS0103065 or WP_027948720.1 or G533_RS0106740 or G533_RS0111330 or G533_RS0113750 or glnG or G533_RS0108680 or WP_084638822.1 or WP_084639027.1

30. D(-)-tartrate dehydratase, EC 4.2.1.81
   D-tartrate -> H2O + Oxaloacetate  (cytosol)
   Genes: queD

31. Fatty acid oxidation (Butanoyl-CoA )
   Butanoyl-CoA + FAD + H2O + NAD+ -> Acetoacetyl-CoA + FADH2 + H+ + NADH  (cytosol)
   Genes: G533_RS0102340 and fadB

32. Hexokinase (D-mannose:ATP), EC 2.7.1.7
   ATP + D-Mannose -> ADP + H+ + D-Mannose 6-phosphate  (cytosol)

33. Mannose-6-phosphate isomerase, EC 5.3.1.8
   D-Mannose 6-phosphate <-> D-Fructose 6-phosphate  (cytosol)
   Genes: G533_RS24235

34. Phosphomannomutase, EC 5.4.2.8
   D-Mannose 1-phosphate <-> D-Mannose 6-phosphate  (cytosol)
   Genes: G533_RS0116425 or WP_084638982.1

35. Hydroxypyruvate isomerase, EC 5.3.1.22
   Hydroxypyruvate <-> 2-Hydroxy-3-oxopropanoate  (cytosol)

36. Tartronate semialdehyde reductase, EC 1.1.1.60
   2-Hydroxy-3-oxopropanoate + H+ + NADH <-> (R)-Glycerate + NAD+  (cytosol)
   Genes: WP_027949328.1

37. Hydroxypyruvate reductase (NADH), EC 1.1.1.81
   H+ + Hydroxypyruvate + NADH -> (R)-Glycerate + NAD+  (cytosol)
   Genes: G533_RS0112625

38. Hydroxypyruvate reductase (NADPH), EC 1.1.1.81
   H+ + Hydroxypyruvate + NADPH -> (R)-Glycerate + NADP+  (cytosol)
   Genes: G533_RS0112625

39. Lactaldehyde dehydrogenase, EC 1.2.1.22
   H2O + L-Lactaldehyde + NAD+ -> 2 H+ + L-Lactate + NADH  (cytosol)
   Genes: G533_RS0100690 or G533_RS0101275 or G533_RS0116715

40. Lacaldehyde reductase (S-propane-1,2-diol forming), EC 1.1.1.77
   H+ + L-Lactaldehyde + NADH <-> (S)-Propane-1,2-diol + NAD+  (cytosol)
   Genes: G533_RS0113865 or G533_RS0115690

41. Maltose trehalose isomerase, EC 5.4.99.16
   Trehalose <-> Maltose  (cytosol)
   Genes: G533_RS0108740

42. 2-oxopent-4-enoate hydratase, EC 4.2.1.80
   H2O + 2-Oxopent-4-enoate -> 4-Hydroxy-2-oxopentanoate  (cytosol)
   Genes: dmpH or dmpE

43. 4-hydroxy-2-oxopentanoate aldolase, EC 4.1.3.39
   4-Hydroxy-2-oxopentanoate -> Acetaldehyde + Pyruvate  (cytosol)
   Genes: dmpG

44. Aldehyde dehydrogenase (acetaldehyde, NAD), EC 1.2.1.5
   Acetaldehyde + H2O + NAD+ -> Acetate + 2 H+ + NADH  (cytosol)
   Genes: G533_RS0100690 or WP_051230589.1

45. Phenylacetate-CoA ligase, EC 6.2.1.30
   ATP + CoA + Phenylacetic acid -> AMP + Phenylacetyl-CoA + Diphosphate  (cytosol)
   Genes: G533_RS0111740

46. Ring 1,2-phenylacetyl-CoA epoxidase (NADPH)
   H+ + NADPH + O2 + Phenylacetyl-CoA -> H2O + NADP+ + Ring 1,2-epoxyphenylacetyl-CoA  (cytosol)

47. Ring 1,2-epoxyphenylacetyl-CoA isomerase (oxepin-CoA forming)
   Ring 1,2-epoxyphenylacetyl-CoA <-> 2-oxepin-2(3H)-ylideneacetyl-CoA  (cytosol)
   Genes: G533_RS0102015

48. Oxepin-CoA hydrolase/ 3-oxo-5,6-dehydrosuberyl-CoA semialdehyde dehydrogenase (NADP+)
   2-oxepin-2(3H)-ylideneacetyl-CoA + 2 H2O + NADP+ -> 3-oxo-5,6-dehydrosuberyl-CoA + 2 H+ + NADPH  (cytosol)
   Genes: G533_RS0113845

49. 3-oxo-5,6-dehydrosuberyl-CoA thiolase, EC 2.3.1.223
   3-oxo-5,6-dehydrosuberyl-CoA + CoA -> 2,3-dehydroadipyl-CoA + Acetyl-CoA  (cytosol)
   Genes: G533_RS0102015 and G533_RS0108840

50. 2,3-dehydroadipyl-CoA hydratase, EC 4.2.1.17
   2,3-dehydroadipyl-CoA + H2O <-> (3S)-3-Hydroxyadipyl-CoA  (cytosol)
   Genes: fadB or G533_RS0116705 or G533_RS0117685

51. 3-hydroxyadipyl-CoA dehydrogenase (NAD+), EC 1.1.1.35
   (3S)-3-Hydroxyadipyl-CoA + NAD+ <-> H+ + NADH + 3-Oxoadipyl-CoA  (cytosol)

52. Phosphoglycolate phosphatase, EC 3.1.3.18
   2-Phosphoglycolate + H2O -> Glycolate + Phosphate  (cytosol)
   Genes: G533_RS22580 or WP_084638826.1

53. Phosphoglucomutase, EC 5.4.2.5
   D-Glucose 1-phosphate <-> D-Glucose 6-phosphate  (cytosol)
   Genes: G533_RS0116425

54. Propanal:ferredoxin oxidoreductase
   H2O + Propanal + Ferredoxin (oxidized form 4:2) -> 3 H+ + Propionate (n-C3:0) + Ferredoxin (reduced form 4:2)  (cytosol)

55. Phosphopentomutase, EC 5.4.2, 5.4.2.2, 5.4.2.7
   Alpha-D-Ribose 1-phosphate <-> Alpha-D-Ribose 5-phosphate  (cytosol)
   Genes: G533_RS0116425

56. Taurine dioxygenase, EC 1.14.11.17
   2-Oxoglutarate + O2 + Taurine -> Aminoacetaldehyde + CO2 + H+ + Sulfite + Succinate  (cytosol)
   Genes: tauD

57. UDPglucose 4-epimerase, EC 5.1.3.2
   UDPglucose <-> UDPgalactose  (cytosol)
   Genes: G533_RS0100055 or G533_RS0116035 or G533_RS0105035 or WP_084638806.1 or WP_084638846.1

58. Uridine hydrolase, EC 3.2.2.3
   H2O + Uridine -> D-Ribose + Uracil  (cytosol)

59. Ribokinase, EC 2.7.1.15
   ATP + D-Ribose -> ADP + H+ + Alpha-D-Ribose 5-phosphate  (cytosol)
   Genes: G533_RS0113610

60. Xylose isomerase, EC 5.3.1.5
   D-Glucose <-> D-Fructose  (cytosol)

61. Gamma-glutamyl-gamma aminobutyric acid dehydrogenase, EC 1.2.1.-
   Gamma-glutamyl-gamma-butyraldehyde + H2O + NADP+ <-> Gamma-glutamyl-gamma aminobutyric acid + 2 H+ + NADPH  (cytosol)
   Genes: G533_RS0100690

62. Gamma-glutamyl-gamma-aminobutyric acid hydrolase, EC 3.5.1.94
   Gamma-glutamyl-gamma aminobutyric acid + H2O -> 4-Aminobutanoate + L-Glutamate  (cytosol)

63. Gamma glutamyl putrescine synthase, EC 6.3.1.11
   ATP + L-Glutamate + Putrescine -> ADP + Gamma-glutamyl-putrescine + H+ + Phosphate  (cytosol)
   Genes: G533_RS0109890 or G533_RS0112880

64. Gamma glutamyl putrescine oxidase
   Gamma-glutamyl-putrescine + H2O + O2 -> Gamma-glutamyl-gamma-butyraldehyde + Hydrogen peroxide + Ammonium  (cytosol)
   Genes: G533_RS0113035

Genes: dmpH, G533_RS0102005, G533_RS0115145, nagA, G533_RS20630, G533_RS0101275, WP_051230316.1, G533_RS0116715, G533_RS0100690, WP_051230589.1, WP_035526769.1, G533_RS0103065, WP_027948720.1, G533_RS0106740, G533_RS0111330, G533_RS0113750, glnG, G533_RS0108680, WP_084638822.1, WP_084639027.1, fadB, G533_RS0116705, G533_RS0117685, queD, G533_RS0102340, G533_RS0100830, G533_RS0113035, G533_RS0109890, G533_RS0112880, glpK, dmpG, G533_RS0112625, G533_RS0113865, G533_RS0115690, G533_RS24235, acnA, acnB, mce, G533_RS0102020, scpA, G533_RS0117665, G533_RS22735, G533_RS0108740, dmpE, G533_RS0113845, G533_RS0102015, G533_RS0108840, G533_RS0111740, G533_RS22580, WP_084638826.1, G533_RS0116425, WP_084638982.1, G533_RS0119620, G533_RS0113610, G533_RS0109240, tauD, WP_027949328.1, G533_RS0100055, G533_RS0116035, G533_RS0105035, WP_084638806.1, WP_084638846.1

Subsystem: Alternate Carbon Metabolism